Urea degradation in Saprolegnia diclina VS20

Class: Nitrogen metabolism. Proteins placed by automatic annotation (unreviewed entries).

Sub-pathway: CO(2) and NH(3) from urea (urease route)
Step 1 of 1: urease (EC 3.5.1.5). Genes: SDRG_12932 (T0PUR3)
  urea + 2 H2O + H(+) = hydrogencarbonate + 2 NH4(+) [RHEA:20557]
